A KEGG organism pathway
Organism: Microtus oregoni (creeping vole) (Eukaryotes > Animals > Mammals > Rodents)
Derived from the reference map by orthology, which does not show that the pathway is active here.

## Interactions and regulation (reference wiring, genes placed by orthology)
- Ret/Ccdc6/Ncoa4 acts indirectly on Hras/Kras/Nras.
- Hras/Kras/Nras activates 121435346 [BRAF]/121463309 [BRAF].
- 121435346 [BRAF]/121463309 [BRAF] activates Map2k1/Map2k2 by phosphorylation.
- Map2k1/Map2k2 activates Mapk3/Mapk1 by phosphorylation.
- Ntrk1 group (Ntrk1, Tpm3, Tpr, Tfg) acts indirectly on Hras/Kras/Nras.
- Pparg/Pax8 binds Rxra/Rxrb/Rxrg.
- Tp53 has lost its interaction with Cdkn1a, Gadd45a group (Gadd45a, Gadd45b, 121444490 [GADD45], 121453354 [GADD45]), Bax, Bak1, Ddb2/121437682 [DDB2] and Polk.
- Ctnnb1 dissociates from Cdh1.
- Ctnnb1 activates Tcf7 group (Tcf7, Tcf7l1, Tcf7l2, Lef1).
- Tcf7 group induces expression of Myc and Ccnd1/121457865 [CCND1].

## Genes
- Ctnnb1 (121464283): catenin beta-1 [K02105]
- Bax (121449799): apoptosis regulator BAX isoform X1 [K02159]
- Tcf7 (121456269): transcription factor 7 isoform X1 [K02620]
- Hras (121458090): GTPase HRas [K02833]
- Ntrk1 (121450738): neurotrophic tyrosine kinase receptor type 1 [K03176; EC 2.7.10.1]
- Polk (121455752): DNA polymerase kappa [K03511; EC 2.7.7.7]
- 121435346: serine/threonine-protein kinase B-raf isoform X1 [K04365; EC 2.7.11.1]
- 121463309: serine/threonine-protein kinase B-raf isoform X1 [K04365; EC 2.7.11.1]
- Map2k1 (121466018): dual specificity mitogen-activated protein kinase kinase 1 [K04368; EC 2.7.12.2]
- Map2k2 (121459389): dual specificity mitogen-activated protein kinase kinase 2 [K04369; EC 2.7.12.2]
- Mapk3 (121458143): mitogen-activated protein kinase 3 [K04371; EC 2.7.11.24]
- Mapk1 (121464725): mitogen-activated protein kinase 1 [K04371; EC 2.7.11.24]
- Myc (121461531): myc proto-oncogene protein [K04377]
- Gadd45a (121438388): growth arrest and DNA damage-inducible protein GADD45 alpha [K04402]
- 121444490: growth arrest and DNA damage-inducible protein GADD45 gamma isoform X1 [K04402]
- 121453354: growth arrest and DNA damage-inducible protein GADD45 gamma isoform X1 [K04402]
- Gadd45b (121459519): growth arrest and DNA damage-inducible protein GADD45 beta [K04402]
- Tp53 (121456449): cellular tumor antigen p53 isoform X1 [K04451]
- Tcf7l1 (121437942): transcription factor 7-like 1 isoform X1 [K04490]
- Tcf7l2 (121453859): transcription factor 7-like 2 isoform X1 [K04491]
- Lef1 (121450203): lymphoid enhancer-binding factor 1 isoform X1 [K04492]
- Ccnd1 (121454505): G1/S-specific cyclin-D1 [K04503]
- 121457865: G1/S-specific cyclin-D1 [K04503]
- Ret (121441759): proto-oncogene tyrosine-protein kinase Ret [K05126; EC 2.7.10.1]
- Cdh1 (121447012): cadherin-1 [K05689]
- Cdkn1a (121435589): cyclin-dependent kinase inhibitor 1 [K06625]
- Kras (121466497): GTPase KRas isoform X1 [K07827]
- Nras (121437938): GTPase NRas [K07828]
- Rxra (121462656): retinoic acid receptor RXR-alpha isoform X1 [K08524]
- Rxrb (121435256): retinoic acid receptor RXR-beta isoform X1 [K08525]
- Rxrg (121455121): retinoic acid receptor RXR-gamma isoform X1 [K08526]
- Pparg (121437699): peroxisome proliferator-activated receptor gamma isoform X1 [K08530]
- Ccdc6 (121450607): coiled-coil domain-containing protein 6 [K09288]
- Ncoa4 (121455014): nuclear receptor coactivator 4 [K09289]
- Tpm3 (121450391): tropomyosin alpha-3 chain isoform X1 [K09290]
- Tpr (121455168): nucleoprotein TPR [K09291]
- Tfg (121461977): protein TFG [K09292]
- Pax8 (121462711): paired box protein Pax-8 isoform X1 [K09293]
- Ddb2 (121437671): DNA damage-binding protein 2 [K10140]
- 121437682: DNA damage-binding protein 2 [K10140]
- Bak1 (121435620): bcl-2 homologous antagonist/killer [K14021]

This pathway is Thyroid cancer - Microtus oregoni (creeping vole).
KEGG pathway morg05216
Class: Human Diseases > Cancer: specific types
